Organism: Saccharomyces cerevisiae S288C

Components:
- ESF2 (Pre-rRNA-processing protein ESF2, UniProt P53743)
- ESF1 (Pre-rRNA-processing protein ESF1, UniProt Q06344)

Evidence: machine learning method evidence used in automatic assertion (ECO:0008004)

Complex: Predicted complex ESF1-ESF2
Complex Portal accession: CPX-27811